A KEGG organism pathway
Organism: Chlamydia gallinacea (Prokaryotes > Bacteria > Chlamydiota > Chlamydia)
Projected from a reference pathway through KEGG orthologs, so not all of it need apply to this organism.

Reactions:
- 4-Methyl-2-oxopentanoate + Thiamin diphosphate => 3-Methyl-1-hydroxybutyl-ThPP. 4-Methyl-2-oxopentanoate + Thiamin diphosphate <=> 3-Methyl-1-hydroxybutyl-ThPP + CO2 (R07601, EC 1.2.4.4). Catalysed by 2-oxoisovalerate dehydrogenase E1 component: M787_003450.
- 3-Methyl-1-hydroxybutyl-ThPP + Enzyme N6-(lipoyl)lysine <=> [Dihydrolipoyllysine-residue (2-methylpropanoyl)transferase] S-(3-methylbutanoyl)dihydrolipoyllysine + Thiamin diphosphate (R07602, EC 1.2.4.4). Catalysed by 2-oxoisovalerate dehydrogenase E1 component: M787_003450.
- Enzyme N6-(dihydrolipoyl)lysine => Enzyme N6-(lipoyl)lysine. Enzyme N6-(dihydrolipoyl)lysine + NAD+ <=> Enzyme N6-(lipoyl)lysine + NADH + H+ (R07618, EC 1.8.1.4). Catalysed by dihydrolipoyl dehydrogenase: M787_001505.
- L-Leucine <=> 4-Methyl-2-oxopentanoate. L-Leucine + H2O + NAD+ <=> 4-Methyl-2-oxopentanoate + Ammonia + NADH + H+ (R01088, EC 1.4.1.9). Catalysed by leucine dehydrogenase: M787_001055.
- 3-Methyl-2-oxobutanoic acid + Thiamin diphosphate => 2-Methyl-1-hydroxypropyl-ThPP. 3-Methyl-2-oxobutanoic acid + Thiamin diphosphate <=> 2-Methyl-1-hydroxypropyl-ThPP + CO2 (R07599, EC 1.2.4.4). Catalysed by 2-oxoisovalerate dehydrogenase E1 component: M787_003450.
- 2-Methyl-1-hydroxypropyl-ThPP + Enzyme N6-(lipoyl)lysine <=> [Dihydrolipoyllysine-residue (2-methylpropanoyl)transferase] S-(2-methylpropanoyl)dihydrolipoyllysine + Thiamin diphosphate (R07600, EC 1.2.4.4). Catalysed by 2-oxoisovalerate dehydrogenase E1 component: M787_003450.
- (S)-3-Methyl-2-oxopentanoic acid + Thiamin diphosphate => 2-Methyl-1-hydroxybutyl-ThPP. (S)-3-Methyl-2-oxopentanoic acid + Thiamin diphosphate <=> 2-Methyl-1-hydroxybutyl-ThPP + CO2 (R07603, EC 1.2.4.4). Catalysed by 2-oxoisovalerate dehydrogenase E1 component: M787_003450.
- Enzyme N6-(lipoyl)lysine + 2-Methyl-1-hydroxybutyl-ThPP => [Dihydrolipoyllysine-residue (2-methylpropanoyl)transferase] S-(2-methylbutanoyl)dihydrolipoyllysine + Thiamin diphosphate. 2-Methyl-1-hydroxybutyl-ThPP + Enzyme N6-(lipoyl)lysine <=> [Dihydrolipoyllysine-residue (2-methylpropanoyl)transferase] S-(2-methylbutanoyl)dihydrolipoyllysine + Thiamin diphosphate (R07604, EC 1.2.4.4). Catalysed by 2-oxoisovalerate dehydrogenase E1 component: M787_003450.
- L-Valine <=> 3-Methyl-2-oxobutanoic acid. L-Valine + H2O + NAD+ <=> 3-Methyl-2-oxobutanoic acid + Ammonia + NADH + H+ (R01434, EC 1.4.1.9). Catalysed by leucine dehydrogenase: M787_001055.

The pathway described above: Valine, leucine and isoleucine degradation - Chlamydia gallinacea
KEGG pathway cgz00280
Class: Metabolism > Amino acid metabolism
